A KEGG organism pathway
Organism: Pantoea phytostimulans (Prokaryotes > Bacteria > Enterobacteria > Pantoea)
Genes are placed on KEGG's reference pathway by orthology. The organism may not use every step.
Only part of this genome's gene assignments is listed here.

[Reactions]
* 3-[(3aS,4S,5R,7aS)-5-Hydroxy-7a-methyl-1-oxooctahydro-1H-inden-4-yl]-3-oxopropanoyl-CoA => Acetyl-CoA + (3aS,4S,5R,7aS)-5-Hydroxy-7a-methyl-1-oxooctahydro-1H-indene-4-carboxyl-CoA. 3-[(3aS,4S,5R,7aS)-5-Hydroxy-7a-methyl-1-oxooctahydro-1H-inden-4-yl]-3-oxopropanoyl-CoA + CoA <=> (3aS,4S,5R,7aS)-5-Hydroxy-7a-methyl-1-oxooctahydro-1H-indene-4-carboxyl-CoA + Acetyl-CoA (R13479, EC 2.3.1.16). Catalysed by acetyl-CoA acyltransferase: fadI (ACF2G4_08790), fadA (ACF2G4_15495).
* 9-Carboxy-6-methyl-3,7-dioxononanoyl-CoA => Acetyl-CoA + 7-Carboxy-4-methyl-5-oxoheptanoyl-CoA. 9-Carboxy-6-methyl-3,7-dioxononanoyl-CoA + CoA <=> 7-Carboxy-4-methyl-5-oxoheptanoyl-CoA + Acetyl-CoA (R13483, EC 2.3.1.16). Catalysed by acetyl-CoA acyltransferase: fadI, fadA.
* 3,24-Dioxocholest-4-en-26-oyl-CoA => Propanoyl-CoA + 3-Oxochol-4-en-24-oyl-CoA. 3,24-Dioxocholest-4-en-26-oyl-CoA + CoA <=> 3-Oxochol-4-en-24-oyl-CoA + Propanoyl-CoA (R13467, EC 2.3.1.16). Catalysed by acetyl-CoA acyltransferase: fadI, fadA.
* 3,22-Dioxochol-4-en-24-oyl-CoA => Acetyl-CoA + 3-Oxopregnene-20-carboxyl-CoA. 3,22-Dioxochol-4-en-24-oyl-CoA + CoA <=> 3-Oxopregnene-20-carboxyl-CoA + Acetyl-CoA (R13471, EC 2.3.1.16). Catalysed by acetyl-CoA acyltransferase: fadI, fadA.

This pathway is Steroid degradation - Pantoea phytostimulans.
KEGG pathway pphi00984
Class: Metabolism > Xenobiotics biodegradation and metabolism
